Tyrosine metabolism - Torulaspora globosa
KEGG pathway tgb00350
Organism: Torulaspora globosa (Eukaryotes > Fungi > Ascomycetes > Saccharomycetes)
Derived from the reference map by orthology, which does not show that the pathway is active here.
Class: Metabolism > Amino acid metabolism

## Reactions
- L-Tyrosine <=> 3-(4-Hydroxyphenyl)pyruvate. L-Tyrosine + 2-Oxoglutarate <=> 3-(4-Hydroxyphenyl)pyruvate + L-Glutamate (R00734, EC 2.6.1.1, 2.6.1.5, 2.6.1.57, 2.6.1.9). Catalysed by histidinol-phosphate aminotransferase: HG536_0B03110; aromatic amino acid aminotransferase I / 2-aminoadipate transaminase: HG536_0D05130; aromatic amino acid aminotransferase II: HG536_0G04140; aspartate aminotransferase, cytoplasmic: HG536_0A03510; aspartate aminotransferase, mitochondrial: HG536_0A04060.
- 3-Fumarylpyruvate => Pyruvate + Fumarate. 3-Fumarylpyruvate + H2O <=> Fumarate + Pyruvate (R01085, EC 3.7.1.5). Catalysed by acylpyruvate hydrolase: HG536_0G04310.
- L-Tyrosine <=> 3-(4-Hydroxyphenyl)pyruvate. L-Tyrosine + Pyruvate <=> 3-(4-Hydroxyphenyl)pyruvate + L-Alanine (R09254, EC 2.6.1.58). Catalysed by aromatic amino acid aminotransferase II: HG536_0G04140.
- Succinate semialdehyde => Succinate. Succinate semialdehyde + NAD+ + H2O <=> Succinate + NADH + H+ (R00713, EC 1.2.1.16). Catalysed by succinate-semialdehyde dehydrogenase / glutarate-semialdehyde dehydrogenase: HG536_0D02400, HG536_0G03020.
- Succinate semialdehyde => Succinate. Succinate semialdehyde + NADP+ + H2O <=> Succinate + NADPH + H+ (R00714, EC 1.2.1.16, 1.2.1.79). Catalysed by succinate-semialdehyde dehydrogenase / glutarate-semialdehyde dehydrogenase: HG536_0D02400, HG536_0G03020.
- 3,4-Dihydroxyphenylethyleneglycol <=> 3,4-Dihydroxymandelaldehyde. 3,4-Dihydroxyphenylethyleneglycol + NAD+ <=> 3,4-Dihydroxymandelaldehyde + NADH + H+ (R04880, EC 1.1.1.1). Catalysed by S-(hydroxymethyl)glutathione dehydrogenase / alcohol dehydrogenase: HG536_0B05250; alcohol dehydrogenase, propanol-preferring: HG536_0A04110, HG536_0G01590, HG536_0G02200; alcohol dehydrogenase: HG536_0H04870.
